Organism: Baia soyae. Proteins placed by automatic annotation (unreviewed entries).

Member: glucose-6-phosphate isomerase (EC 5.3.1.9). Genes: pgi (EDD57_1024, A0A4R2RZE2)
  alpha-D-glucose 6-phosphate = beta-D-fructose 6-phosphate [RHEA:11816]
Member: triose-phosphate isomerase (EC 5.3.1.1). Genes: tpiA (EDD57_10719, A0A4R2S2K7)
  D-glyceraldehyde 3-phosphate = dihydroxyacetone phosphate [RHEA:18585]
Member: phosphoenolpyruvate carboxykinase (ATP) (EC 4.1.1.49). Genes: pckA (EDD57_14021, A0A4R2RNZ7)
  oxaloacetate + ATP = phosphoenolpyruvate + ADP + CO2 [RHEA:18617]
Member: L-serine ammonia-lyase (EC 4.3.1.17). Genes: EDD57_10672 (A0A4R2S289)
  L-serine = pyruvate + NH4(+) [RHEA:19169]

Pathway: gluconeogenesis (carbohydrate biosynthesis) in Baia soyae.
